EMBL GEMs Alloactinosynnema iranicum IBRC M 10403: Threonine and Lysine Metabolism
Organism: Alloactinosynnema iranicum IBRC M 10403
14 reactions and 23 genes.
The model file names no subsystems; reactions are grouped by the subsystem or pathway that their identifiers have in BiGG, VMH, KEGG or MetaCyc, so a group may be only a fragment of its pathway.

- L-Aspartate + ATP ⇌ 4-Phospho-L-aspartate + ADP in the cytosol. Aspartate kinase (EC 2.7.2.4), encoded by WP_091456847.1.
- L-Aspartate 4-semialdehyde + NADP+ + Phosphate ⇌ 4-Phospho-L-aspartate + H+ + NADPH in the cytosol. Aspartate-semialdehyde dehydrogenase (EC 1.2.1.11), encoded by WP_091456844.1.
- L-Allo-threonine + NADP+ ⇌ L-2-Amino-3-oxobutanoate + H+ + NADPH in the cytosol. L-allo-threonine dehydrogenase (EC 1.1.1.381), encoded by WP_091450146.1 or WP_091454265.1.
- L-Homoserine + NADP+ ⇌ L-Aspartate 4-semialdehyde + H+ + NADPH in the cytosol. Homoserine dehydrogenase (NADPH) (EC 1.1.1.3), encoded by WP_091449156.1.
- L-Aspartate 4-semialdehyde + Pyruvate → 2,3-Dihydrodipicolinate + H+ + 2 H2O in the cytosol. Dihydrodipicolinate synthase, encoded by WP_091448375.1 or WP_091448672.1.
- 2,3-Dihydrodipicolinate + H+ + NADPH → NADP+ + 2,3,4,5-Tetrahydrodipicolinate in the cytosol. Dihydrodipicolinate reductase (NADPH) (EC 1.3.1.26), encoded by WP_091448404.1.
- H2O + Succinyl-CoA + 2,3,4,5-Tetrahydrodipicolinate → CoA + N-Succinyl-2-L-amino-6-oxoheptanedioate in the cytosol. Tetrahydrodipicolinate succinylase (EC 2.3.1.117), encoded by WP_091450337.1 or WP_091450594.1.
- 2-Oxoglutarate + N-Succinyl-LL-2,6-diaminoheptanedioate ⇌ L-Glutamate + N-Succinyl-2-L-amino-6-oxoheptanedioate in the cytosol. Succinyldiaminopimelate transaminase (EC 2.6.1.17), encoded by WP_091450364.1 or WP_091450597.1.
- ATP + L-Homoserine → ADP + H+ + O-Phospho-L-homoserine in the cytosol. Homoserine kinase (EC 2.7.1.39), encoded by WP_091449154.1.
- H2O + O-Phospho-L-homoserine → Phosphate + L-Threonine in the cytosol. Threonine synthase (EC 4.2.3.1), encoded by WP_091449155.1 or WP_091454681.1.
- H2O + N-Succinyl-LL-2,6-diaminoheptanedioate → LL-2,6-Diaminoheptanedioate + Succinate in the cytosol. Succinyl-diaminopimelate desuccinylase (EC 3.5.1.18), encoded by WP_091446811.1 or WP_091448615.1 or WP_091450593.1.
- LL-2,6-Diaminoheptanedioate ⇌ Meso-2,6-Diaminoheptanedioate in the cytosol. Diaminopimelate epimerase (EC 5.1.1.7), encoded by WP_091449019.1.
- Meso-2,6-Diaminoheptanedioate + H+ → CO2 + L-Lysine in the cytosol. Diaminopimelate decarboxylase (EC 4.1.1.20), encoded by WP_091448752.1 or WP_091449157.1 or WP_091453739.1.
- H+ + L-Lysine → 1,5-Diaminopentane + CO2 in the cytosol. Lysine decarboxylase (EC 4.1.1.18), encoded by WP_091456186.1.

Genes: WP_091456844.1, WP_091456847.1, WP_091450146.1, WP_091454265.1, WP_091448752.1, WP_091449157.1, WP_091453739.1, WP_091449019.1, WP_091448404.1, WP_091448375.1, WP_091448672.1, WP_091449156.1, WP_091449154.1, WP_091456186.1, WP_091446811.1, WP_091448615.1, WP_091450593.1, WP_091450364.1, WP_091450597.1, WP_091450337.1, WP_091450594.1, WP_091449155.1, WP_091454681.1